Glycerol degradation via glycerol kinase pathway in Streptomyces dioscori

Class: Polyol metabolism. Proteins placed by automatic annotation (unreviewed entries).

Sub-pathway: sn-glycerol 3-phosphate from glycerol
Step 1 of 1: glycerol kinase (EC 2.7.1.30). Genes: glpK (C6Y14_35625, A0A2P8PWX4), glpK (C6Y14_27745, A0A2P8Q1D2), glpK (C6Y14_15125, A0A2P8Q8H3)
  glycerol + ATP = sn-glycerol 3-phosphate + ADP + H(+) [RHEA:21644]
